Organism: Erigeron canadensis
Source: MapMan bin assignment (PLAZA 5.0)

Genes assigned to this bin (1):
- ECA233G0129

MapMan bin: Protein biosynthesis > organelle machinery > mitochondrial ribosome > small ribosomal subunit proteome > component mtRPS13 or psRPS13
Identifier: 17.7.1.2.11
Parent bin: Protein biosynthesis > organelle machinery > mitochondrial ribosome > small ribosomal subunit proteome
